Organism: Mus musculus (translated from human by orthology)
Evidence: text mining, prediction, high-throughput screens or automatic expansion of pathway diagrams; not curated as such by hand

Text-mined or predicted regulation:
1. Transcription factors without a cited paper, each regulates transcription of [this gene product]: Ctcf, E2f4, Egr1, Esr1, Foxa1, Hnf4a, Mitf, Stat1 [PAZAR, DoRothEA confidence D]; E2f1 [RegNetwork, TRED, DoRothEA confidence D]; Tfap2c [ENCODE-proximal, PAZAR, DoRothEA confidence D]

Target: L3hypdh
Identifier: Q9CXA2
Protein name: Trans-L-3-hydroxyproline dehydratase